EMBL GEMs Thermotoga profunda AZM34c06: Reactions with no subsystem
Organism: Thermotoga profunda AZM34c06
12 reactions and 13 genes.

reaction | equation | compartment | EC | gene rule | PMID
Cysteine transaminase irreversible | L-Glutamate + Mercaptopyruvate -> 2-Oxoglutarate + L-Cysteine | cytosol | 2.6.1.3 | WP_041081491.1 or WP_041083398.1 | -
SCYSSL | 2 Reduced glutathione + S-Sulfo-L-cysteine <-> L-Cysteine + Oxidized glutathione + H+ + Sulfite | cytosol | - | - | -
Biomass reaction | 0.000215957 10-Formyltetrahydrofolate + 0.497466 L-Alanine + 0.000215957 S-Adenosyl-L-methionine + 0.286451 L-Arginine + 0.233442 L-Asparagine + 0.233442 L-Aspartate + 52.4155 ATP + 0.00504062 Calcium + 0.00504062 Chloride + 0.000557809 Coenzyme A + 9.68419e-05 Co2+ + 0.129292 CTP + 0.000686609 Cu2+ + 0.0886878 L-Cysteine + 0.0253397 DATP + 0.0261638 DCTP + 0.0261638 DGTP + 0.0253397 DTTP + 0.000215957 Flavin adenine dinucleotide oxidized + 0.00650293 Fe2+ + 0.00756142 Fe3+ + 0.254849 L-Glutamine + 0.254849 L-Glutamate + 0.59329 Glycine + 0.208303 GTP + 47.0666 H2O + 0.0917461 L-Histidine + 0.281354 L-Isoleucine + 0.189029 Potassium + 0.436303 L-Leucine + 0.332324 L-Lysine + 0.148832 L-Methionine + 0.00840103 Magnesium + 0.000215957 5,10-Methylenetetrahydrofolate + 0.000669178 Mn2+ + 9.68419e-05 Menaquinol 8 + 0.00177318 Nicotinamide adenine dinucleotide + 0.000432883 Nicotinamide adenine dinucleotide phosphate + 0.179414 L-Phenylalanine + 0.214074 L-Proline + 0.000215957 Pyridoxal 5'-phosphate + 0.000215957 Riboflavin + 0.208977 L-Serine + 0.004201 Sulfate + 0.000215957 5,6,7,8-Tetrahydrofolate + 0.000215957 Thiamine diphosphate + 0.245675 L-Threonine + 0.0550478 L-Tryptophan + 0.133541 L-Tyrosine + 0.0968419 Undecaprenyl-diphospho-N-acetylmuramoyl-(N-acetylglucosamine)-L-ala-D-glu-meso-2,6-diaminopimeloyl-D-ala-D-ala + 0.139553 UTP + 0.409798 L-Valine + 0.000330231 Zinc -> 52.2462 ADP + 52.2462 H+ + 52.242 Phosphate + 0.749462 Diphosphate | cytosol | - | - | -
Cystathionine b synthase | L-Homocysteine + L-Serine -> H2O + L Cystathionine | cytosol | - | - | -
Cystathionine g lyase | H2O + L Cystathionine -> 2-Oxobutanoate + L-Cysteine + Ammonium | cytosol | - | WP_041081448.1 | -
IMP cyclohydrolase | 5-Formamido-1-(5-phospho-D-ribosyl)imidazole-4-carboxamide -> H2O + IMP | cytosol | 3.5.4.10 | WP_041081719.1 | -
3-ketoacyl-CoA thiolase | 3-Oxodecanoyl-CoA + Coenzyme A -> Acetyl-CoA + Octanoyl-CoA (n-C8:0CoA) | cytosol | 2.3.1.9 | - | -
Pyruvate synthase | Coenzyme A + Pyruvate + Ferredoxin (oxidized form 4:2) <-> Acetyl-CoA + CO2 + H+ + Ferredoxin (reduced form 4:2) | cytosol | - | WP_041082270.1 and WP_041082273.1 and WP_041082274.1 and WP_041082275.1 | -
Ferredoxin : nadp reductase | H+ + Nicotinamide adenine dinucleotide - reduced + 2 Nicotinamide adenine dinucleotide phosphate + Ferredoxin (reduced form 4:2) -> Nicotinamide adenine dinucleotide + 2 Nicotinamide adenine dinucleotide phosphate - reduced + Ferredoxin (oxidized form 4:2) | cytosol | - | WP_041083636.1 | -
Acetaldehyde:ferredoxin oxidoreductase | Acetaldehyde + H2O + Ferredoxin (oxidized form 4:2) -> Acetate + 3 H+ + Ferredoxin (reduced form 4:2) | cytosol | - | WP_041081461.1 | -
NADH oxidase | H+ + Nicotinamide adenine dinucleotide - reduced + O2 -> Hydrogen peroxide + Nicotinamide adenine dinucleotide | cytosol | 1.6.3.3 | WP_041082372.1 and WP_041082374.1 | -
Phosphoglucosamine mutase | D-Glucosamine 6-phosphate -> D-Glucosamine 1-phosphate | cytosol | 5.4.2.10 | WP_041083380.1 | -

Genes: WP_041081461.1, WP_041081491.1, WP_041083398.1, WP_041081448.1, WP_041083636.1, WP_041081719.1, WP_041082372.1, WP_041082374.1, WP_041083380.1, WP_041082270.1, WP_041082273.1, WP_041082274.1, WP_041082275.1